Organism: Acinetobacter defluvii. Proteins placed by automatic annotation (unreviewed entries).

Member: thymidylate synthase (EC 2.1.1.45). Genes: thyA (DJ533_16525, A0A2S2FGK7)
  dUMP + (6R)-5,10-methylene-5,6,7,8-tetrahydrofolate = 7,8-dihydrofolate + dTMP [RHEA:12104]

Pathway: dTTP biosynthesis (pyrimidine metabolism) in Acinetobacter defluvii.
